Pathway: Ascorbate and aldarate metabolism - Allobaculum mucilyticum
KEGG pathway amuo00053
Organism: Allobaculum mucilyticum (Prokaryotes > Bacteria > other Bacillota > Allobaculum)
The steps and any description are KEGG's general ones. This genome's genes are matched to them by orthology.
Class: Metabolism > Carbohydrate metabolism

[Reactions]
* UDP-glucose => UDP-glucuronate. UDP-glucose + H2O + 2 NAD+ <=> UDP-glucuronate + 2 NADH + 2 H+ (R00286, EC 1.1.1.22). Catalysed by UDPglucose 6-dehydrogenase: KWG62_06505.
* D-Glucuronolactone <=> D-Glucarate. D-Glucuronolactone + NAD+ + 2 H2O <=> D-Glucarate + NADH + H+ (R02957, EC 1.2.1.3). Catalysed by aldehyde dehydrogenase (NAD+): KWG62_05975.
* 2,5-Dioxopentanoate <=> 2-Oxoglutarate. 2,5-Dioxopentanoate + NADP+ + H2O <=> 2-Oxoglutarate + NADPH + H+ (R00264, EC 1.2.1.3). Catalysed by aldehyde dehydrogenase (NAD+): KWG62_05975.

[Compounds on the reference map, across all species]
Pyruvate; 2-Oxoglutarate; UDP-glucose; Ascorbate; GDP-mannose; myo-Inositol; UDP-glucuronate; D-Glucuronate; D-Arabinose; D-Xylulose 5-phosphate; L-Arabinose; D-Galacturonate; 2,5-Dioxopentanoate; L-Arabinonate; D-Tagaturonate; UDP-D-galacturonate; 3-Dehydro-L-gulonate; D-Arabinono-1,4-lactone; 5-Dehydro-4-deoxy-D-glucarate; 2-Dehydro-3-deoxy-L-arabinonate; L-Gulonate; D-Glucarate; D-Arabinonate; D-Galactarate; L-Gulono-1,4-lactone; Monodehydroascorbate; L-Ribulose 5-phosphate; L-Arabinono-1,4-lactone; L-Galactono-1,4-lactone; 2-Hydroxy-3-oxopropanoate; Threonate; L-Galactose; GDP-L-galactose; D-Glucuronolactone; beta-D-Glucuronoside; 3-Dehydro-L-threonate; L-xylo-Hexulonolactone; L-Xylulose 5-phosphate; 2-Dehydro-3-deoxy-D-xylonate; 2-Dehydro-3-deoxy-D-glucarate; 1-Phospho-alpha-D-galacturonate; (4R,5S)-4,5,6-Trihydroxy-2,3-dioxohexanoate; D-Glucuronate 1-phosphate; L-Xylonate; L-Lyxonate; Dehydroascorbate; Dehydro-D-arabinono-1,4-lactone; 3-Dehydro-L-gulonate 6-phosphate; L-Gulose; L-Gulose 1-phosphate; GDP-L-gulose; beta-L-Galactose 1-phosphate; L-Galactonate; L-Ascorbate 6-phosphate; D-Galactaro-1,5-lactone; D-Galactaro-1,4-lactone; L-Galactono-1,5-lactone

[Related pathways]
* Citrate cycle (TCA cycle); Pentose and glucuronate interconversions; Fructose and mannose metabolism; Amino sugar and nucleotide sugar metabolism; Glyoxylate and dicarboxylate metabolism
